Organism: Acinonyx jubatus. Proteins placed by automatic annotation (unreviewed entries).

Sub-pathway: protein N(6)-(lipoyl)lysine from lipoate
Step 2 of 2: lipoyl amidotransferase (EC 2.3.1.200). Genes: LIPT1 (A0A6J2AG78)
  N(6)-[(R)-lipoyl]-L-lysyl-[glycine-cleavage complex H protein] + L-lysyl-[lipoyl-carrier protein] = L-lysyl-[glycine-cleavage complex H protein] + N(6)-[(R)-lipoyl]-L-lysyl-[lipoyl-carrier protein] [RHEA:16413]
  (R)-lipoyl-5'-AMP + L-lysyl-[lipoyl-carrier protein] = N(6)-[(R)-lipoyl]-L-lysyl-[lipoyl-carrier protein] + AMP + 2 H(+) [RHEA:20473]

Pathway: protein lipoylation via exogenous pathway (protein modification) in Acinonyx jubatus.
